A KEGG organism pathway
Organism: Comamonas piscis (Prokaryotes > Bacteria > Betaproteobacteria > Comamonas)
Projected from a reference pathway through KEGG orthologs, so not all of it need apply to this organism.
Only part of this genome's gene assignments is listed here.

Reactions
Aminoimidazole ribotide => 4-Amino-2-methyl-5-(phosphooxymethyl)pyrimidine. Aminoimidazole ribotide + S-Adenosyl-L-methionine <=> 4-Amino-2-methyl-5-(phosphooxymethyl)pyrimidine + 5'-Deoxyadenosine + L-Methionine + Formate + CO (R03472, EC 4.1.99.17). Catalysed by phosphomethylpyrimidine synthase: thiC (HS961_17990).
Thiamin monophosphate => Thiamin diphosphate. ATP + Thiamin monophosphate <=> ADP + Thiamin diphosphate (R00617, EC 2.7.4.16). Catalysed by thiamine-monophosphate kinase: thiL (HS961_23085).
Thiamin monophosphate => Thiamine. Thiamin monophosphate + H2O <=> Thiamine + Orthophosphate (R02135, EC 3.1.3.100). Catalysed by ribosome biogenesis GTPase / thiamine phosphate phosphatase: rsgA (HS961_20015).
Thiamin diphosphate => Thiamin monophosphate. Thiamin diphosphate + H2O <=> Thiamin monophosphate + Orthophosphate (R00615, EC 3.6.1.-). Catalysed by ribosome biogenesis GTPase / thiamine phosphate phosphatase: rsgA.

This pathway is Thiamine metabolism - Comamonas piscis.
KEGG pathway cpis00730
Class: Metabolism > Metabolism of cofactors and vitamins
